Nucleotide Salvage Pathway in Dechloromonas agitata is5
Subsystem of EMBL GEMs Dechloromonas agitata is5, a genome-scale metabolic model of Dechloromonas agitata is5. It holds 77 reactions and 55 genes.
The model file names no subsystems; reactions are grouped by the subsystem or pathway that their identifiers have in BiGG, VMH, KEGG or MetaCyc, so a group may be only a fragment of its pathway.

1. Adenylate kinase, EC 2.7.4.3
   AMP + ATP <-> 2 ADP  (cytosol)
   Genes: WP_027459160.1

2. Adentylate kinase (GTP), EC 2.7.4.4
   AMP + GTP <-> ADP + GDP  (cytosol)
   Genes: WP_027459160.1

3. Adenylate cyclase, EC 4.6.1.1
   ATP -> CAMP + Diphosphate  (cytosol)
   Genes: WP_027457759.1 or WP_084019604.1 or WP_084019749.1

4. 3',5'-cyclic-nucleotide phosphodiesterase, EC 3.1.4.53
   CAMP + H2O -> AMP + H+  (cytosol)
   Genes: WP_027456445.1 or WP_027456932.1 or WP_084019581.1

5. Ap4A synthetase, EC 2.7.7
   2 ATP + H+ -> P1,P4-Bis(5'-adenosyl) tetraphosphate + Diphosphate  (cytosol)
   Genes: WP_027458844.1

6. Ap4A hydrolase, EC 3.6.1.41
   P1,P4-Bis(5'-adenosyl) tetraphosphate + H2O -> 2 ADP + 2 H+  (cytosol)
   Genes: WP_027457254.1

7. ATP amine hydrolysis (spontaneous), EC 3.5.4.18
   ATP + H+ + H2O -> ITP + Ammonium  (cytosol)
   Genes: none (spontaneous)

8. Adentylate kinase (ITP)
   AMP + ITP <-> ADP + IDP  (cytosol)
   Genes: WP_027459160.1

9. Nucleoside-triphosphatase (ITP), EC 3.6.1.5
   H2O + ITP -> H+ + IDP + Phosphate  (cytosol)
   Genes: WP_027459229.1

10. Nucleoside triphosphate pyrophosphorylase (itp), EC 3.6.1.8
   H2O + ITP -> H+ + IMP + Diphosphate  (cytosol)
   Genes: WP_035855425.1

11. 5'-nucleotidase (IMP), EC 3.1.3.5
   H2O + IMP -> Inosine + Phosphate  (cytosol)
   Genes: WP_027457430.1 or WP_027458215.1

12. Insosine kinase, EC 2.7.1.73
   ATP + Inosine -> ADP + H+ + IMP  (cytosol)

13. CMP nucleosidase, EC 3.2.2.10
   CMP + H2O -> Cytosine + Alpha-D-Ribose 5-phosphate  (cytosol)

14. Cytosine deaminase, EC 3.5.4.1
   Cytosine + H+ + H2O -> Ammonium + Uracil  (cytosol)
   Genes: WP_027457078.1 or WP_027458525.1

15. Uracil phosphoribosyltransferase, EC 2.4.2.9
   5-Phospho-alpha-D-ribose 1-diphosphate + Uracil -> Diphosphate + UMP  (cytosol)
   Genes: WP_027457286.1

16. 5'-nucleotidase (UMP), EC 3.1.3.5
   H2O + UMP -> Phosphate + Uridine  (cytosol)
   Genes: WP_027457430.1 or WP_027458215.1

17. UMP kinase, EC 2.7.4.4
   ATP + UMP <-> ADP + UDP  (cytosol)
   Genes: WP_027458607.1

18. Deoxyguanylate kinase (dGMP:ATP), EC 2.7.4.8
   ATP + DGMP <-> ADP + DGDP  (cytosol)
   Genes: WP_027457323.1

19. Nucleoside-diphosphate kinase (ATP:dGDP), EC 2.7.4.6
   ATP + DGDP <-> ADP + DGTP  (cytosol)
   Genes: WP_027458011.1 or WP_027459160.1

20. Nucleoside triphosphate tripolyhydrolase, EC 3.1.5.1
   DGTP + H2O -> Deoxyguanosine + Inorganic triphosphate  (cytosol)
   Genes: WP_027458545.1

21. Diguanylate cyclase
   2 GTP -> 2 Diphosphate + Cyclic diguanosine monophosphate  (cytosol)
   Genes: WP_027456507.1 or WP_027456754.1 or WP_027457644.1 or WP_027457656.1 or WP_027457657.1 or WP_027458152.1 or WP_051452992.1 or WP_051453066.1 or WP_051453210.1 or WP_084019582.1 or WP_084019611.1 or WP_084019643.1 or WP_084019654.1 or WP_088177873.1

22. GTP amine hydrolysis (spontaneous)
   GTP + H+ + H2O -> Ammonium + XTP  (cytosol)
   Genes: none (spontaneous)

23. Nucleoside triphosphate pyrophosphorylase (xtp), EC 3.6.1.66
   H2O + XTP -> H+ + Diphosphate + Xanthosine 5'-phosphate  (cytosol)
   Genes: WP_035855425.1

24. 5'-nucleotidase (XMP), EC 3.1.3.5
   H2O + Xanthosine 5'-phosphate -> Phosphate + Xanthosine  (cytosol)
   Genes: WP_027457430.1 or WP_027458215.1

25. Guanylate cyclase, EC 4.6.1.2
   GTP -> 3',5'-Cyclic GMP + Diphosphate  (cytosol)
   Genes: WP_027457759.1 or WP_084019604.1

26. 3',5'-cyclic-nucleotide phosphodiesterase, EC 3.1.4.35
   3',5'-Cyclic GMP + H2O -> GMP + H+  (cytosol)
   Genes: WP_027456445.1 or WP_027456932.1

27. Guanylate kinase (GMP:ATP), EC 2.7.4.8
   ATP + GMP <-> ADP + GDP  (cytosol)
   Genes: WP_027457323.1

28. 5'-nucleotidase (GMP), EC 3.1.3.5
   GMP + H2O -> Guanosine + Phosphate  (cytosol)
   Genes: WP_027457430.1 or WP_027458215.1

29. Purine-nucleoside phosphorylase (Guanosine), EC 2.4.2.15
   Guanosine + Phosphate <-> Guanine + Alpha-D-Ribose 1-phosphate  (cytosol)

30. Guanine deaminase, EC 3.5.4.3
   Guanine + H+ + H2O -> Ammonium + Xanthine  (cytosol)
   Genes: WP_027458620.1

31. Xanthine dehydrogenase, EC 1.17.1.4
   H2O + NAD+ + Xanthine -> H+ + NADH + Urate  (cytosol)
   Genes: WP_051453166.1 or (WP_027458754.1 and WP_051453164.1)

32. Guanine phosphoribosyltransferase, EC 2.4.2.8
   Guanine + 5-Phospho-alpha-D-ribose 1-diphosphate -> GMP + Diphosphate  (cytosol)
   Genes: WP_027458615.1

33. Linear diguanylate phosphodiesterase
   H2O + 5-Phosphoguanylyl(3->5)guanosine -> 2 GMP + H+  (cytosol)

34. Nucleoside-diphosphate kinase (ATP:GDP), EC 2.7.4.6
   ATP + GDP <-> ADP + GTP  (cytosol)
   Genes: WP_027458011.1 or WP_027459160.1

35. Nucleoside-diphosphate kinase (ATP:UDP), EC 2.7.4.6
   ATP + UDP <-> ADP + UTP  (cytosol)
   Genes: WP_027458011.1 or WP_027459160.1

36. Nicotinate-nucleotide adenylyltransferase, EC 2.7.7.18
   ATP + H+ + Nicotinate D-ribonucleotide <-> Deamino-NAD+ + Diphosphate  (cytosol)
   Genes: WP_027456810.1

37. 5'-nucleotidase (CMP), EC 3.1.3.91
   CMP + H2O -> Cytidine + Phosphate  (cytosol)
   Genes: WP_027457430.1 or WP_027458215.1

38. Cytidine kinase (GTP), EC 2.7.1.48
   Cytidine + GTP -> CMP + GDP + H+  (cytosol)

39. 5'-nucleotidase (AMP), EC 3.1.3.5
   AMP + H2O -> Adenosine + Phosphate  (cytosol)
   Genes: WP_027457430.1 or WP_027458215.1

40. Adenosine kinase, EC 2.7.1.74
   Adenosine + ATP -> ADP + AMP + H+  (cytosol)
   Genes: WP_027457251.1 or WP_027459160.1

41. 5'-nucleotidase (dGMP), EC 3.1.3.89
   DGMP + H2O -> Deoxyguanosine + Phosphate  (cytosol)
   Genes: WP_027458215.1

42. Nucleoside-triphosphatase (GTP), EC 3.6.5.6
   GTP + H2O -> GDP + H+ + Phosphate  (cytosol)
   Genes: WP_027459229.1

43. Ribonucleoside-diphosphate reductase (ADP), EC 1.17.4.1
   ADP + Reduced thioredoxin -> DADP + H2O + Oxidized thioredoxin  (cytosol)
   Genes: WP_027456239.1 or WP_027458003.1 or WP_027458564.1 or (WP_027458740.1 and WP_035854870.1)

44. Deoxyadenylate kinase, EC 2.7.4.3
   ATP + DAMP <-> ADP + DADP  (cytosol)
   Genes: WP_027457067.1 or WP_027459160.1

45. Nucleoside-diphosphate kinase (ATP:dADP), EC 2.7.4.6
   ATP + DADP <-> ADP + DATP  (cytosol)
   Genes: WP_027458011.1 or WP_027459160.1

46. DATP amine hydrolysis (spontaneous)
   DATP + H+ + H2O -> DITP + Ammonium  (cytosol)
   Genes: none (spontaneous)

47. Nucleoside triphosphate pyrophosphorylase (ditp), EC 3.6.1.66
   DITP + H2O -> DIMP + H+ + Diphosphate  (cytosol)
   Genes: WP_035855425.1

48. 5'-nucleotidase (dIMP)
   DIMP + H2O -> Deoxyinosine + Phosphate  (cytosol)
   Genes: WP_027458215.1

49. Purine-nucleoside phosphorylase (Deoxyinosine), EC 2.4.2.4
   Deoxyinosine + Phosphate <-> 2-Deoxy-D-ribose 1-phosphate + Hypoxanthine  (cytosol)

50. Purine-nucleoside phosphorylase (Deoxyadenosine), EC 2.4.2.1
   Deoxyadenosine + Phosphate <-> 2-Deoxy-D-ribose 1-phosphate + Adenine  (cytosol)

51. Adenine deaminase, EC 3.5.4.2
   Adenine + H+ + H2O -> Hypoxanthine + Ammonium  (cytosol)
   Genes: WP_027458753.1

52. Hypoxanthine dehydrogenase, EC 1.17.1.4
   H2O + Hypoxanthine + NAD+ -> H+ + NADH + Xanthine  (cytosol)
   Genes: WP_051453166.1 or (WP_027458754.1 and WP_051453164.1)

53. Hypoxanthine phosphoribosyltransferase (Hypoxanthine), EC 2.4.2.8
   Hypoxanthine + 5-Phospho-alpha-D-ribose 1-diphosphate -> IMP + Diphosphate  (cytosol)
   Genes: WP_027458615.1

54. Nucleoside triphosphate pyrophosphorylase (datp), EC 3.6.1.19
   DATP + H2O -> DAMP + H+ + Diphosphate  (cytosol)
   Genes: WP_027457589.1

55. 5'-nucleotidase (dAMP), EC 3.1.3.89
   DAMP + H2O -> Deoxyadenosine + Phosphate  (cytosol)
   Genes: WP_027458215.1

56. Ribonucleoside-diphosphate reductase (GDP), EC 1.17.4.1
   GDP + Reduced thioredoxin -> DGDP + H2O + Oxidized thioredoxin  (cytosol)
   Genes: WP_027456239.1 or WP_027458003.1 or WP_027458564.1 or (WP_027458740.1 and WP_035854870.1)

57. Ribonucleoside-diphosphate reductase (UDP), EC 1.17.4.1
   Reduced thioredoxin + UDP -> DUDP + H2O + Oxidized thioredoxin  (cytosol)
   Genes: WP_027456239.1 or WP_027458003.1 or WP_027458564.1 or (WP_027458740.1 and WP_035854870.1)

58. Nucleoside-diphosphate kinase (ATP:dUDP), EC 2.7.4.6
   ATP + DUDP <-> ADP + DUTP  (cytosol)
   Genes: WP_027458011.1 or WP_027459160.1

59. DUTP diphosphatase, EC 3.6.1.23
   DUTP + H2O -> DUMP + H+ + Diphosphate  (cytosol)
   Genes: WP_027459116.1

60. 5'-nucleotidase (dUMP), EC 3.1.3.89
   DUMP + H2O -> Deoxyuridine + Phosphate  (cytosol)
   Genes: WP_027458215.1

61. Deoxyuridine kinase (ATP:Deoxyuridine), EC 2.7.1.21
   ATP + Deoxyuridine -> ADP + DUMP + H+  (cytosol)

62. Thymidylate synthase, EC 2.1.1.45
   DUMP + 5,10-Methylenetetrahydrofolate -> 7,8-Dihydrofolate + DTMP  (cytosol)
   Genes: WP_027457527.1 or WP_027458820.1

63. DTMP kinase, EC 2.7.4.9
   ATP + DTMP <-> ADP + DTDP  (cytosol)
   Genes: WP_027458520.1

64. Nucleoside-diphosphate kinase (ATP:dTDP), EC 2.7.4.6
   ATP + DTDP <-> ADP + DTTP  (cytosol)
   Genes: WP_027458011.1 or WP_027459160.1

65. 5'-nucleotidase (dTMP), EC 3.1.3.89
   DTMP + H2O -> Phosphate + Thymidine  (cytosol)
   Genes: WP_027458215.1

66. Thymidine kinase (ATP:thymidine), EC 2.7.1.21
   ATP + Thymidine -> ADP + DTMP + H+  (cytosol)

67. Uridylate kinase (dUMP), EC 2.7.4.9
   ATP + DUMP <-> ADP + DUDP  (cytosol)
   Genes: WP_027458520.1 or WP_027458607.1

68. Ribonucleoside-triphosphate reductase (ATP) (flavodoxin)
   ATP + 2 Flavodoxin reduced + 2 H+ -> DATP + 2 Flavodoxin semi oxidized + H2O  (cytosol)

69. Cytidylate kinase (dCMP), EC 2.7.4.25
   ATP + DCMP <-> ADP + DCDP  (cytosol)

70. Nucleoside-diphosphate kinase (ATP:dCDP), EC 2.7.4.6
   ATP + DCDP <-> ADP + DCTP  (cytosol)
   Genes: WP_027458011.1 or WP_027459160.1

71. DCTP deaminase, EC 3.5.4.13
   DCTP + H+ + H2O -> DUTP + Ammonium  (cytosol)
   Genes: WP_027457513.1

72. Nucleoside triphosphate pyrophosphorylase (dctp), EC 3.6.1.65
   DCTP + H2O -> DCMP + H+ + Diphosphate  (cytosol)
   Genes: WP_027456420.1

73. 5'-nucleotidase (dCMP), EC 3.1.3.89
   DCMP + H2O -> Deoxycytidine + Phosphate  (cytosol)
   Genes: WP_027458215.1

74. Nucleoside-diphosphate kinase (ATP:CDP), EC 2.7.4.6
   ATP + CDP <-> ADP + CTP  (cytosol)
   Genes: WP_027458011.1 or WP_027459160.1

75. Nucleoside-triphosphatase (CTP), EC 3.6.1.5
   CTP + H2O -> CDP + H+ + Phosphate  (cytosol)
   Genes: WP_027459229.1

76. Ribonucleoside-diphosphate reductase (CDP), EC 1.17.4.1
   CDP + Reduced thioredoxin -> DCDP + H2O + Oxidized thioredoxin  (cytosol)
   Genes: WP_027456239.1 or WP_027458003.1 or WP_027458564.1 or (WP_027458740.1 and WP_035854870.1)

77. Nucleoside triphosphate pyrophosphorylase (ctp), EC 3.6.1.8
   CTP + H2O -> CMP + H+ + Diphosphate  (cytosol)
   Genes: WP_027456420.1